Organism: Raphanus sativus
Source: PlantRegMap (part 2 of 2)
Method: promoter motif matches that lie in conserved elements or pass the FunTFBS conservation filter

Targets with a motif in a conserved element, continued:
Rsa1.0_00457.1_g00036.1, Rsa1.0_00457.1_g00038.1, Rsa1.0_00459.1_g00010.1, Rsa1.0_00461.1_g00004.1, Rsa1.0_00465.1_g00010.1, Rsa1.0_00466.1_g00006.1, Rsa1.0_00466.1_g00011.1, Rsa1.0_00468.1_g00002.1, Rsa1.0_00470.1_g00014.1, Rsa1.0_00470.1_g00015.1, Rsa1.0_00476.1_g00008.1, Rsa1.0_00476.1_g00023.1, Rsa1.0_00476.1_g00024.1, Rsa1.0_00482.1_g00007.1, Rsa1.0_00482.1_g00009.1, Rsa1.0_00482.1_g00012.1, Rsa1.0_00484.1_g00008.1, Rsa1.0_00484.1_g00017.1, Rsa1.0_00500.1_g00017.1, Rsa1.0_00503.1_g00018.1, Rsa1.0_00503.1_g00023.1, Rsa1.0_00504.1_g00007.1, Rsa1.0_00505.1_g00017.1, Rsa1.0_00507.1_g00008.1, Rsa1.0_00507.1_g00009.1,
Rsa1.0_00512.1_g00005.1, Rsa1.0_00518.1_g00014.1, Rsa1.0_00519.1_g00007.1, Rsa1.0_00522.1_g00014.1, Rsa1.0_00522.1_g00019.1, Rsa1.0_00524.1_g00009.1, Rsa1.0_00524.1_g00022.1, Rsa1.0_00524.1_g00024.1, Rsa1.0_00525.1_g00002.1, Rsa1.0_00525.1_g00017.1, Rsa1.0_00526.1_g00010.1, Rsa1.0_00526.1_g00011.1, Rsa1.0_00526.1_g00015.1, Rsa1.0_00526.1_g00016.1, Rsa1.0_00531.1_g00010.1, Rsa1.0_00533.1_g00016.1, Rsa1.0_00538.1_g00017.1, Rsa1.0_00541.1_g00006.1, Rsa1.0_00541.1_g00013.1, Rsa1.0_00542.1_g00006.1, Rsa1.0_00542.1_g00007.1, Rsa1.0_00543.1_g00013.1, Rsa1.0_00543.1_g00014.1, Rsa1.0_00545.1_g00014.1, Rsa1.0_00546.1_g00019.1,
Rsa1.0_00546.1_g00020.1, Rsa1.0_00549.1_g00003.1, Rsa1.0_00549.1_g00007.1, Rsa1.0_00550.1_g00013.1, Rsa1.0_00550.1_g00014.1, Rsa1.0_00551.1_g00006.1, Rsa1.0_00551.1_g00007.1, Rsa1.0_00553.1_g00005.1, Rsa1.0_00554.1_g00003.1, Rsa1.0_00556.1_g00012.1, Rsa1.0_00556.1_g00013.1, Rsa1.0_00566.1_g00013.1, Rsa1.0_00569.1_g00005.1, Rsa1.0_00570.1_g00002.1, Rsa1.0_00571.1_g00011.1, Rsa1.0_00572.1_g00011.1, Rsa1.0_00575.1_g00006.1, Rsa1.0_00575.1_g00011.1, Rsa1.0_00576.1_g00001.1, Rsa1.0_00576.1_g00013.1, Rsa1.0_00577.1_g00024.1, Rsa1.0_00577.1_g00025.1, Rsa1.0_00580.1_g00009.1, Rsa1.0_00582.1_g00003.1, Rsa1.0_00583.1_g00016.1,
Rsa1.0_00585.1_g00009.1, Rsa1.0_00589.1_g00018.1, Rsa1.0_00591.1_g00003.1, Rsa1.0_00591.1_g00004.1, Rsa1.0_00596.1_g00017.1, Rsa1.0_00599.1_g00002.1, Rsa1.0_00601.1_g00003.1, Rsa1.0_00601.1_g00009.1, Rsa1.0_00602.1_g00013.1, Rsa1.0_00604.1_g00009.1, Rsa1.0_00604.1_g00010.1, Rsa1.0_00605.1_g00016.1, Rsa1.0_00611.1_g00005.1, Rsa1.0_00617.1_g00010.1, Rsa1.0_00621.1_g00002.1, Rsa1.0_00627.1_g00008.1, Rsa1.0_00628.1_g00002.1, Rsa1.0_00628.1_g00003.1, Rsa1.0_00628.1_g00025.1, Rsa1.0_00629.1_g00011.1, Rsa1.0_00632.1_g00023.1, Rsa1.0_00632.1_g00026.1, Rsa1.0_00642.1_g00017.1, Rsa1.0_00642.1_g00018.1, Rsa1.0_00642.1_g00023.1,
Rsa1.0_00646.1_g00014.1, Rsa1.0_00650.1_g00005.1, Rsa1.0_00651.1_g00017.1, Rsa1.0_00657.1_g00012.1, Rsa1.0_00657.1_g00013.1, Rsa1.0_00658.1_g00004.1, Rsa1.0_00661.1_g00013.1, Rsa1.0_00663.1_g00010.1, Rsa1.0_00670.1_g00008.1, Rsa1.0_00673.1_g00012.1, Rsa1.0_00675.1_g00010.1, Rsa1.0_00683.1_g00015.1, Rsa1.0_00688.1_g00001.1, Rsa1.0_00688.1_g00005.1, Rsa1.0_00688.1_g00009.1, Rsa1.0_00688.1_g00010.1, Rsa1.0_00689.1_g00002.1, Rsa1.0_00689.1_g00006.1, Rsa1.0_00689.1_g00007.1, Rsa1.0_00690.1_g00002.1, Rsa1.0_00697.1_g00005.1, Rsa1.0_00699.1_g00001.1, Rsa1.0_00703.1_g00003.1, Rsa1.0_00705.1_g00006.1, Rsa1.0_00706.1_g00019.1,
Rsa1.0_00706.1_g00020.1, Rsa1.0_00706.1_g00025.1, Rsa1.0_00708.1_g00003.1, Rsa1.0_00708.1_g00004.1, Rsa1.0_00711.1_g00003.1, Rsa1.0_00712.1_g00016.1, Rsa1.0_00720.1_g00013.1, Rsa1.0_00720.1_g00015.1, Rsa1.0_00720.1_g00016.1, Rsa1.0_00722.1_g00019.1, Rsa1.0_00727.1_g00005.1, Rsa1.0_00732.1_g00014.1, Rsa1.0_00734.1_g00007.1, Rsa1.0_00734.1_g00010.1, Rsa1.0_00734.1_g00013.1, Rsa1.0_00739.1_g00002.1, Rsa1.0_00741.1_g00011.1, Rsa1.0_00744.1_g00016.1, Rsa1.0_00753.1_g00006.1, Rsa1.0_00758.1_g00014.1, Rsa1.0_00759.1_g00002.1, Rsa1.0_00765.1_g00004.1, Rsa1.0_00770.1_g00012.1, Rsa1.0_00772.1_g00008.1, Rsa1.0_00782.1_g00006.1,
Rsa1.0_00785.1_g00010.1, Rsa1.0_00785.1_g00011.1, Rsa1.0_00793.1_g00014.1, Rsa1.0_00796.1_g00013.1, Rsa1.0_00798.1_g00009.1, Rsa1.0_00800.1_g00003.1, Rsa1.0_00802.1_g00007.1, Rsa1.0_00806.1_g00004.1, Rsa1.0_00811.1_g00003.1, Rsa1.0_00811.1_g00004.1, Rsa1.0_00812.1_g00003.1, Rsa1.0_00816.1_g00024.1, Rsa1.0_00816.1_g00037.1, Rsa1.0_00820.1_g00009.1, Rsa1.0_00829.1_g00019.1, Rsa1.0_00833.1_g00001.1, Rsa1.0_00837.1_g00002.1, Rsa1.0_00841.1_g00011.1, Rsa1.0_00851.1_g00010.1, Rsa1.0_00852.1_g00005.1, Rsa1.0_00853.1_g00001.1, Rsa1.0_00856.1_g00003.1, Rsa1.0_00866.1_g00002.1, Rsa1.0_00868.1_g00007.1, Rsa1.0_00868.1_g00008.1,
Rsa1.0_00869.1_g00009.1, Rsa1.0_00869.1_g00010.1, Rsa1.0_00874.1_g00011.1, Rsa1.0_00875.1_g00009.1, Rsa1.0_00876.1_g00008.1, Rsa1.0_00877.1_g00005.1, Rsa1.0_00881.1_g00008.1, Rsa1.0_00882.1_g00004.1, Rsa1.0_00882.1_g00011.1, Rsa1.0_00884.1_g00004.1, Rsa1.0_00886.1_g00008.1, Rsa1.0_00890.1_g00018.1, Rsa1.0_00891.1_g00009.1, Rsa1.0_00896.1_g00001.1, Rsa1.0_00896.1_g00003.1, Rsa1.0_00896.1_g00007.1, Rsa1.0_00897.1_g00011.1, Rsa1.0_00899.1_g00007.1, Rsa1.0_00910.1_g00011.1, Rsa1.0_00911.1_g00004.1, Rsa1.0_00915.1_g00002.1, Rsa1.0_00915.1_g00006.1, Rsa1.0_00915.1_g00007.1, Rsa1.0_00915.1_g00011.1, Rsa1.0_00916.1_g00006.1,
Rsa1.0_00920.1_g00012.1, Rsa1.0_00920.1_g00017.1, Rsa1.0_00920.1_g00026.1, Rsa1.0_00920.1_g00027.1, Rsa1.0_00925.1_g00012.1, Rsa1.0_00926.1_g00002.1, Rsa1.0_00926.1_g00017.1, Rsa1.0_00930.1_g00004.1, Rsa1.0_00931.1_g00004.1, Rsa1.0_00939.1_g00006.1, Rsa1.0_00939.1_g00016.1, Rsa1.0_00940.1_g00002.1, Rsa1.0_00945.1_g00006.1, Rsa1.0_00947.1_g00003.1, Rsa1.0_00948.1_g00005.1, Rsa1.0_00952.1_g00001.1, Rsa1.0_00953.1_g00013.1, Rsa1.0_00955.1_g00006.1, Rsa1.0_00955.1_g00007.1, Rsa1.0_00964.1_g00014.1, Rsa1.0_00964.1_g00016.1, Rsa1.0_00985.1_g00009.1, Rsa1.0_00985.1_g00010.1, Rsa1.0_00991.1_g00008.1, Rsa1.0_00991.1_g00009.1,
Rsa1.0_01001.1_g00003.1, Rsa1.0_01007.1_g00005.1, Rsa1.0_01008.1_g00002.1, Rsa1.0_01008.1_g00003.1, Rsa1.0_01009.1_g00008.1, Rsa1.0_01016.1_g00009.1, Rsa1.0_01022.1_g00009.1, Rsa1.0_01023.1_g00004.1, Rsa1.0_01023.1_g00009.1, Rsa1.0_01034.1_g00005.1, Rsa1.0_01039.1_g00005.1, Rsa1.0_01043.1_g00003.1, Rsa1.0_01044.1_g00002.1, Rsa1.0_01046.1_g00011.1, Rsa1.0_01047.1_g00007.1, Rsa1.0_01051.1_g00002.1, Rsa1.0_01053.1_g00006.1, Rsa1.0_01061.1_g00009.1, Rsa1.0_01063.1_g00003.1, Rsa1.0_01073.1_g00006.1, Rsa1.0_01077.1_g00015.1, Rsa1.0_01078.1_g00010.1, Rsa1.0_01081.1_g00002.1, Rsa1.0_01086.1_g00001.1, Rsa1.0_01088.1_g00007.1,
Rsa1.0_01091.1_g00003.1, Rsa1.0_01094.1_g00001.1, Rsa1.0_01105.1_g00010.1, Rsa1.0_01112.1_g00002.1, Rsa1.0_01113.1_g00001.1, Rsa1.0_01117.1_g00009.1, Rsa1.0_01117.1_g00010.1, Rsa1.0_01118.1_g00003.1, Rsa1.0_01119.1_g00015.1, Rsa1.0_01125.1_g00006.1, Rsa1.0_01126.1_g00005.1, Rsa1.0_01130.1_g00004.1, Rsa1.0_01130.1_g00007.1, Rsa1.0_01133.1_g00001.1, Rsa1.0_01136.1_g00003.1, Rsa1.0_01137.1_g00007.1, Rsa1.0_01148.1_g00010.1, Rsa1.0_01157.1_g00008.1, Rsa1.0_01166.1_g00005.1, Rsa1.0_01172.1_g00007.1, Rsa1.0_01172.1_g00008.1, Rsa1.0_01173.1_g00007.1, Rsa1.0_01182.1_g00022.1, Rsa1.0_01185.1_g00012.1, Rsa1.0_01204.1_g00008.1,
Rsa1.0_01207.1_g00005.1, Rsa1.0_01211.1_g00004.1, Rsa1.0_01213.1_g00005.1, Rsa1.0_01218.1_g00003.1, Rsa1.0_01233.1_g00003.1, Rsa1.0_01234.1_g00008.1, Rsa1.0_01234.1_g00009.1, Rsa1.0_01236.1_g00004.1, Rsa1.0_01236.1_g00010.1, Rsa1.0_01244.1_g00005.1, Rsa1.0_01265.1_g00001.1, Rsa1.0_01277.1_g00005.1, Rsa1.0_01278.1_g00008.1, Rsa1.0_01281.1_g00003.1, Rsa1.0_01281.1_g00010.1, Rsa1.0_01282.1_g00004.1, Rsa1.0_01282.1_g00005.1, Rsa1.0_01295.1_g00010.1, Rsa1.0_01308.1_g00008.1, Rsa1.0_01308.1_g00009.1, Rsa1.0_01313.1_g00001.1, Rsa1.0_01313.1_g00002.1, Rsa1.0_01320.1_g00005.1, Rsa1.0_01322.1_g00007.1, Rsa1.0_01323.1_g00005.1,
Rsa1.0_01351.1_g00003.1, Rsa1.0_01352.1_g00001.1, Rsa1.0_01352.1_g00006.1, Rsa1.0_01352.1_g00008.1, Rsa1.0_01352.1_g00010.1, Rsa1.0_01353.1_g00002.1, Rsa1.0_01355.1_g00016.1, Rsa1.0_01369.1_g00002.1, Rsa1.0_01380.1_g00005.1, Rsa1.0_01384.1_g00007.1, Rsa1.0_01388.1_g00004.1, Rsa1.0_01390.1_g00004.1, Rsa1.0_01396.1_g00003.1, Rsa1.0_01397.1_g00014.1, Rsa1.0_01407.1_g00002.1, Rsa1.0_01409.1_g00004.1, Rsa1.0_01409.1_g00009.1, Rsa1.0_01411.1_g00004.1, Rsa1.0_01414.1_g00006.1, Rsa1.0_01419.1_g00008.1, Rsa1.0_01422.1_g00004.1, Rsa1.0_01424.1_g00004.1, Rsa1.0_01433.1_g00009.1, Rsa1.0_01434.1_g00001.1, Rsa1.0_01434.1_g00007.1,
Rsa1.0_01440.1_g00009.1, Rsa1.0_01441.1_g00005.1, Rsa1.0_01452.1_g00007.1, Rsa1.0_01461.1_g00003.1, Rsa1.0_01461.1_g00005.1, Rsa1.0_01466.1_g00002.1, Rsa1.0_01466.1_g00010.1, Rsa1.0_01469.1_g00010.1, Rsa1.0_01472.1_g00002.1, Rsa1.0_01472.1_g00003.1, Rsa1.0_01474.1_g00010.1, Rsa1.0_01476.1_g00003.1, Rsa1.0_01478.1_g00001.1, Rsa1.0_01478.1_g00002.1, Rsa1.0_01484.1_g00008.1, Rsa1.0_01484.1_g00009.1, Rsa1.0_01485.1_g00008.1, Rsa1.0_01492.1_g00008.1, Rsa1.0_01495.1_g00006.1, Rsa1.0_01495.1_g00007.1, Rsa1.0_01500.1_g00002.1, Rsa1.0_01504.1_g00009.1, Rsa1.0_01512.1_g00002.1, Rsa1.0_01512.1_g00007.1, Rsa1.0_01513.1_g00004.1,
Rsa1.0_01521.1_g00015.1, Rsa1.0_01521.1_g00016.1, Rsa1.0_01531.1_g00008.1, Rsa1.0_01534.1_g00010.1, Rsa1.0_01536.1_g00006.1, Rsa1.0_01536.1_g00007.1, Rsa1.0_01540.1_g00008.1, Rsa1.0_01549.1_g00001.1, Rsa1.0_01559.1_g00011.1, Rsa1.0_01567.1_g00004.1, Rsa1.0_01571.1_g00002.1, Rsa1.0_01573.1_g00001.1, Rsa1.0_01573.1_g00002.1, Rsa1.0_01579.1_g00005.1, Rsa1.0_01588.1_g00009.1, Rsa1.0_01591.1_g00011.1, Rsa1.0_01602.1_g00007.1, Rsa1.0_01602.1_g00008.1, Rsa1.0_01602.1_g00009.1, Rsa1.0_01626.1_g00005.1, Rsa1.0_01641.1_g00011.1, Rsa1.0_01643.1_g00008.1, Rsa1.0_01646.1_g00005.1, Rsa1.0_01646.1_g00006.1, Rsa1.0_01651.1_g00001.1,
Rsa1.0_01651.1_g00007.1, Rsa1.0_01656.1_g00003.1, Rsa1.0_01656.1_g00005.1, Rsa1.0_01662.1_g00007.1, Rsa1.0_01668.1_g00010.1, Rsa1.0_01677.1_g00001.1, Rsa1.0_01679.1_g00003.1, Rsa1.0_01682.1_g00009.1, Rsa1.0_01695.1_g00005.1, Rsa1.0_01696.1_g00016.1, Rsa1.0_01701.1_g00004.1, Rsa1.0_01701.1_g00015.1, Rsa1.0_01704.1_g00002.1, Rsa1.0_01712.1_g00005.1, Rsa1.0_01717.1_g00003.1, Rsa1.0_01719.1_g00001.1, Rsa1.0_01719.1_g00002.1, Rsa1.0_01719.1_g00003.1, Rsa1.0_01722.1_g00006.1, Rsa1.0_01729.1_g00005.1, Rsa1.0_01729.1_g00014.1, Rsa1.0_01749.1_g00006.1, Rsa1.0_01763.1_g00005.1, Rsa1.0_01769.1_g00006.1, Rsa1.0_01771.1_g00005.1,
Rsa1.0_01776.1_g00007.1, Rsa1.0_01788.1_g00005.1, Rsa1.0_01789.1_g00003.1, Rsa1.0_01791.1_g00005.1, Rsa1.0_01793.1_g00005.1, Rsa1.0_01798.1_g00004.1, Rsa1.0_01806.1_g00003.1, Rsa1.0_01806.1_g00007.1, Rsa1.0_01806.1_g00008.1, Rsa1.0_01825.1_g00003.1, Rsa1.0_01827.1_g00005.1, Rsa1.0_01835.1_g00008.1, Rsa1.0_01837.1_g00003.1, Rsa1.0_01838.1_g00007.1, Rsa1.0_01844.1_g00003.1, Rsa1.0_01844.1_g00004.1, Rsa1.0_01859.1_g00002.1, Rsa1.0_01875.1_g00005.1, Rsa1.0_01883.1_g00002.1, Rsa1.0_01883.1_g00003.1, Rsa1.0_01887.1_g00006.1, Rsa1.0_01889.1_g00005.1, Rsa1.0_01895.1_g00004.1, Rsa1.0_01896.1_g00004.1, Rsa1.0_01899.1_g00006.1,
Rsa1.0_01907.1_g00004.1, Rsa1.0_01923.1_g00004.1, Rsa1.0_01925.1_g00003.1, Rsa1.0_01926.1_g00003.1, Rsa1.0_01926.1_g00004.1, Rsa1.0_01930.1_g00004.1, Rsa1.0_01933.1_g00001.1, Rsa1.0_01936.1_g00007.1, Rsa1.0_01941.1_g00006.1, Rsa1.0_01949.1_g00001.1, Rsa1.0_01951.1_g00009.1, Rsa1.0_01964.1_g00001.1, Rsa1.0_01968.1_g00002.1, Rsa1.0_01973.1_g00005.1, Rsa1.0_01987.1_g00007.1, Rsa1.0_01992.1_g00004.1, Rsa1.0_01992.1_g00005.1, Rsa1.0_01993.1_g00002.1, Rsa1.0_01994.1_g00007.1, Rsa1.0_01996.1_g00001.1, Rsa1.0_01996.1_g00003.1, Rsa1.0_01997.1_g00001.1, Rsa1.0_01998.1_g00004.1, Rsa1.0_02008.1_g00007.1, Rsa1.0_02009.1_g00001.1,
Rsa1.0_02020.1_g00019.1, Rsa1.0_02027.1_g00003.1, Rsa1.0_02028.1_g00007.1, Rsa1.0_02043.1_g00006.1, Rsa1.0_02043.1_g00009.1, Rsa1.0_02043.1_g00011.1, Rsa1.0_02068.1_g00011.1, Rsa1.0_02105.1_g00006.1, Rsa1.0_02114.1_g00004.1, Rsa1.0_02116.1_g00003.1, Rsa1.0_02130.1_g00002.1, Rsa1.0_02143.1_g00004.1, Rsa1.0_02157.1_g00012.1, Rsa1.0_02166.1_g00003.1, Rsa1.0_02168.1_g00001.1, Rsa1.0_02170.1_g00008.1, Rsa1.0_02173.1_g00002.1, Rsa1.0_02177.1_g00006.1, Rsa1.0_02179.1_g00001.1, Rsa1.0_02199.1_g00004.1, Rsa1.0_02204.1_g00004.1, Rsa1.0_02209.1_g00005.1, Rsa1.0_02212.1_g00009.1, Rsa1.0_02220.1_g00004.1, Rsa1.0_02224.1_g00002.1,
Rsa1.0_02253.1_g00010.1, Rsa1.0_02257.1_g00006.1, Rsa1.0_02268.1_g00002.1, Rsa1.0_02272.1_g00004.1, Rsa1.0_02287.1_g00001.1, Rsa1.0_02291.1_g00003.1, Rsa1.0_02295.1_g00005.1, Rsa1.0_02313.1_g00001.1, Rsa1.0_02313.1_g00005.1, Rsa1.0_02316.1_g00002.1, Rsa1.0_02316.1_g00003.1, Rsa1.0_02319.1_g00006.1, Rsa1.0_02320.1_g00002.1, Rsa1.0_02325.1_g00004.1, Rsa1.0_02329.1_g00003.1, Rsa1.0_02331.1_g00004.1, Rsa1.0_02340.1_g00007.1, Rsa1.0_02341.1_g00003.1, Rsa1.0_02343.1_g00001.1, Rsa1.0_02365.1_g00002.1, Rsa1.0_02365.1_g00009.1, Rsa1.0_02370.1_g00005.1, Rsa1.0_02371.1_g00003.1, Rsa1.0_02381.1_g00003.1, Rsa1.0_02382.1_g00006.1,
Rsa1.0_02389.1_g00006.1, Rsa1.0_02400.1_g00005.1, Rsa1.0_02404.1_g00010.1, Rsa1.0_02407.1_g00005.1, Rsa1.0_02409.1_g00002.1, Rsa1.0_02414.1_g00001.1, Rsa1.0_02423.1_g00002.1, Rsa1.0_02426.1_g00002.1, Rsa1.0_02431.1_g00002.1, Rsa1.0_02435.1_g00003.1, Rsa1.0_02435.1_g00004.1, Rsa1.0_02442.1_g00003.1, Rsa1.0_02452.1_g00004.1, Rsa1.0_02464.1_g00001.1, Rsa1.0_02464.1_g00002.1, Rsa1.0_02477.1_g00003.1, Rsa1.0_02506.1_g00007.1, Rsa1.0_02516.1_g00001.1, Rsa1.0_02527.1_g00003.1, Rsa1.0_02540.1_g00002.1, Rsa1.0_02544.1_g00008.1, Rsa1.0_02556.1_g00003.1, Rsa1.0_02561.1_g00006.1, Rsa1.0_02579.1_g00007.1, Rsa1.0_02584.1_g00008.1,
Rsa1.0_02586.1_g00007.1, Rsa1.0_02589.1_g00007.1, Rsa1.0_02589.1_g00008.1, Rsa1.0_02591.1_g00002.1, Rsa1.0_02592.1_g00001.1, Rsa1.0_02593.1_g00002.1, Rsa1.0_02598.1_g00001.1, Rsa1.0_02605.1_g00009.1, Rsa1.0_02622.1_g00003.1, Rsa1.0_02625.1_g00004.1, Rsa1.0_02643.1_g00001.1, Rsa1.0_02647.1_g00002.1, Rsa1.0_02672.1_g00003.1, Rsa1.0_02684.1_g00001.1, Rsa1.0_02692.1_g00005.1, Rsa1.0_02730.1_g00001.1, Rsa1.0_02735.1_g00003.1, Rsa1.0_02772.1_g00001.1, Rsa1.0_02777.1_g00003.1, Rsa1.0_02777.1_g00005.1, Rsa1.0_02779.1_g00001.1, Rsa1.0_02783.1_g00002.1, Rsa1.0_02786.1_g00004.1, Rsa1.0_02798.1_g00005.1, Rsa1.0_02803.1_g00008.1,
Rsa1.0_02803.1_g00009.1, Rsa1.0_02811.1_g00006.1, Rsa1.0_02820.1_g00001.1, Rsa1.0_02840.1_g00002.1, Rsa1.0_02843.1_g00003.1, Rsa1.0_02847.1_g00003.1, Rsa1.0_02852.1_g00004.1, Rsa1.0_02866.1_g00003.1, Rsa1.0_02867.1_g00003.1, Rsa1.0_02896.1_g00005.1, Rsa1.0_02910.1_g00005.1, Rsa1.0_02913.1_g00004.1, Rsa1.0_02916.1_g00003.1, Rsa1.0_02922.1_g00010.1, Rsa1.0_02939.1_g00005.1, Rsa1.0_02944.1_g00002.1, Rsa1.0_02955.1_g00005.1, Rsa1.0_02975.1_g00005.1, Rsa1.0_02985.1_g00005.1, Rsa1.0_02991.1_g00004.1, Rsa1.0_03005.1_g00001.1, Rsa1.0_03019.1_g00004.1, Rsa1.0_03022.1_g00004.1, Rsa1.0_03028.1_g00002.1, Rsa1.0_03029.1_g00004.1,
Rsa1.0_03037.1_g00005.1, Rsa1.0_03117.1_g00002.1, Rsa1.0_03125.1_g00007.1, Rsa1.0_03127.1_g00004.1, Rsa1.0_03128.1_g00001.1, Rsa1.0_03150.1_g00002.1, Rsa1.0_03165.1_g00004.1, Rsa1.0_03169.1_g00003.1, Rsa1.0_03190.1_g00004.1, Rsa1.0_03223.1_g00004.1, Rsa1.0_03225.1_g00003.1, Rsa1.0_03271.1_g00003.1, Rsa1.0_03280.1_g00001.1, Rsa1.0_03290.1_g00008.1, Rsa1.0_03292.1_g00002.1, Rsa1.0_03303.1_g00004.1, Rsa1.0_03304.1_g00004.1, Rsa1.0_03319.1_g00002.1, Rsa1.0_03350.1_g00003.1, Rsa1.0_03353.1_g00003.1, Rsa1.0_03391.1_g00003.1, Rsa1.0_03410.1_g00004.1, Rsa1.0_03412.1_g00003.1, Rsa1.0_03434.1_g00006.1, Rsa1.0_03439.1_g00002.1,
Rsa1.0_03477.1_g00002.1, Rsa1.0_03494.1_g00001.1, Rsa1.0_03513.1_g00002.1, Rsa1.0_03521.1_g00009.1, Rsa1.0_03524.1_g00004.1, Rsa1.0_03524.1_g00005.1, Rsa1.0_03532.1_g00001.1, Rsa1.0_03547.1_g00004.1, Rsa1.0_03547.1_g00005.1, Rsa1.0_03561.1_g00002.1, Rsa1.0_03561.1_g00004.1, Rsa1.0_03569.1_g00002.1, Rsa1.0_03572.1_g00003.1, Rsa1.0_03572.1_g00005.1, Rsa1.0_03594.1_g00004.1, Rsa1.0_03605.1_g00003.1, Rsa1.0_03622.1_g00002.1, Rsa1.0_03636.1_g00003.1, Rsa1.0_03640.1_g00003.1, Rsa1.0_03668.1_g00005.1, Rsa1.0_03686.1_g00003.1, Rsa1.0_03701.1_g00001.1, Rsa1.0_03714.1_g00004.1, Rsa1.0_03724.1_g00002.1, Rsa1.0_03724.1_g00003.1,
Rsa1.0_03725.1_g00005.1, Rsa1.0_03738.1_g00001.1, Rsa1.0_03750.1_g00002.1, Rsa1.0_03761.1_g00003.1, Rsa1.0_03774.1_g00004.1, Rsa1.0_03774.1_g00005.1, Rsa1.0_03780.1_g00001.1, Rsa1.0_03834.1_g00004.1, Rsa1.0_03842.1_g00003.1, Rsa1.0_03849.1_g00002.1, Rsa1.0_03860.1_g00004.1, Rsa1.0_03862.1_g00001.1, Rsa1.0_03890.1_g00007.1, Rsa1.0_03892.1_g00001.1, Rsa1.0_03892.1_g00002.1, Rsa1.0_03904.1_g00001.1, Rsa1.0_03950.1_g00001.1, Rsa1.0_03953.1_g00003.1, Rsa1.0_03955.1_g00003.1, Rsa1.0_03956.1_g00006.1, Rsa1.0_03993.1_g00005.1, Rsa1.0_03996.1_g00002.1, Rsa1.0_04005.1_g00005.1, Rsa1.0_04007.1_g00002.1, Rsa1.0_04010.1_g00001.1,
Rsa1.0_04026.1_g00004.1, Rsa1.0_04062.1_g00004.1, Rsa1.0_04081.1_g00003.1, Rsa1.0_04097.1_g00002.1, Rsa1.0_04098.1_g00003.1, Rsa1.0_04105.1_g00001.1, Rsa1.0_04116.1_g00004.1, Rsa1.0_04132.1_g00003.1, Rsa1.0_04134.1_g00001.1, Rsa1.0_04134.1_g00002.1, Rsa1.0_04153.1_g00003.1, Rsa1.0_04159.1_g00002.1, Rsa1.0_04178.1_g00004.1, Rsa1.0_04184.1_g00003.1, Rsa1.0_04200.1_g00001.1, Rsa1.0_04218.1_g00008.1, Rsa1.0_04225.1_g00001.1, Rsa1.0_04233.1_g00001.1, Rsa1.0_04238.1_g00003.1, Rsa1.0_04242.1_g00002.1, Rsa1.0_04266.1_g00001.1, Rsa1.0_04266.1_g00002.1, Rsa1.0_04286.1_g00002.1, Rsa1.0_04288.1_g00005.1, Rsa1.0_04299.1_g00003.1,
Rsa1.0_04315.1_g00005.1, Rsa1.0_04315.1_g00006.1, Rsa1.0_04318.1_g00002.1, Rsa1.0_04358.1_g00002.1, Rsa1.0_04375.1_g00003.1, Rsa1.0_04379.1_g00003.1, Rsa1.0_04395.1_g00002.1, Rsa1.0_04395.1_g00003.1, Rsa1.0_04396.1_g00002.1, Rsa1.0_04396.1_g00003.1, Rsa1.0_04396.1_g00005.1, Rsa1.0_04399.1_g00003.1, Rsa1.0_04405.1_g00003.1, Rsa1.0_04422.1_g00003.1, Rsa1.0_04422.1_g00004.1, Rsa1.0_04444.1_g00002.1, Rsa1.0_04526.1_g00003.1, Rsa1.0_04552.1_g00001.1, Rsa1.0_04556.1_g00004.1, Rsa1.0_04563.1_g00004.1, Rsa1.0_04573.1_g00004.1, Rsa1.0_04574.1_g00002.1, Rsa1.0_04580.1_g00001.1, Rsa1.0_04599.1_g00003.1, Rsa1.0_04643.1_g00002.1,
Rsa1.0_04646.1_g00003.1, Rsa1.0_04651.1_g00002.1, Rsa1.0_04652.1_g00004.1, Rsa1.0_04662.1_g00004.1, Rsa1.0_04700.1_g00002.1, Rsa1.0_04714.1_g00001.1, Rsa1.0_04783.1_g00001.1, Rsa1.0_04819.1_g00001.1, Rsa1.0_04833.1_g00005.1, Rsa1.0_04852.1_g00005.1, Rsa1.0_04855.1_g00003.1, Rsa1.0_04857.1_g00002.1, Rsa1.0_04859.1_g00002.1, Rsa1.0_04859.1_g00003.1, Rsa1.0_04862.1_g00001.1, Rsa1.0_04870.1_g00001.1, Rsa1.0_04894.1_g00003.1, Rsa1.0_04894.1_g00004.1, Rsa1.0_04944.1_g00001.1, Rsa1.0_04973.1_g00003.1, Rsa1.0_04975.1_g00001.1, Rsa1.0_04991.1_g00001.1, Rsa1.0_05015.1_g00001.1, Rsa1.0_05029.1_g00002.1, Rsa1.0_05043.1_g00002.1,
Rsa1.0_05051.1_g00002.1, Rsa1.0_05078.1_g00003.1, Rsa1.0_05081.1_g00002.1, Rsa1.0_05081.1_g00003.1, Rsa1.0_05130.1_g00006.1, Rsa1.0_05199.1_g00001.1, Rsa1.0_05208.1_g00004.1, Rsa1.0_05217.1_g00001.1, Rsa1.0_05387.1_g00003.1, Rsa1.0_05410.1_g00002.1, Rsa1.0_05410.1_g00003.1, Rsa1.0_05421.1_g00002.1, Rsa1.0_05501.1_g00002.1, Rsa1.0_05504.1_g00002.1, Rsa1.0_05545.1_g00002.1, Rsa1.0_05599.1_g00008.1, Rsa1.0_05611.1_g00001.1, Rsa1.0_05665.1_g00002.1, Rsa1.0_05669.1_g00003.1, Rsa1.0_05700.1_g00001.1, Rsa1.0_05726.1_g00002.1, Rsa1.0_05748.1_g00001.1, Rsa1.0_05769.1_g00001.1, Rsa1.0_05785.1_g00001.1, Rsa1.0_05823.1_g00003.1,
Rsa1.0_05823.1_g00004.1, Rsa1.0_05825.1_g00002.1, Rsa1.0_05864.1_g00003.1, Rsa1.0_05884.1_g00002.1, Rsa1.0_05884.1_g00003.1, Rsa1.0_05885.1_g00002.1, Rsa1.0_05886.1_g00001.1, Rsa1.0_05897.1_g00001.1, Rsa1.0_05906.1_g00003.1, Rsa1.0_05934.1_g00001.1, Rsa1.0_05944.1_g00001.1, Rsa1.0_05955.1_g00003.1, Rsa1.0_05974.1_g00002.1, Rsa1.0_05979.1_g00002.1, Rsa1.0_05984.1_g00002.1, Rsa1.0_05984.1_g00004.1, Rsa1.0_05997.1_g00001.1, Rsa1.0_05998.1_g00002.1, Rsa1.0_06002.1_g00002.1, Rsa1.0_06002.1_g00003.1, Rsa1.0_06021.1_g00001.1, Rsa1.0_06021.1_g00002.1, Rsa1.0_06092.1_g00004.1, Rsa1.0_06124.1_g00001.1, Rsa1.0_06190.1_g00001.1,
Rsa1.0_06213.1_g00004.1, Rsa1.0_06368.1_g00001.1, Rsa1.0_06408.1_g00002.1, Rsa1.0_06445.1_g00001.1, Rsa1.0_06488.1_g00005.1, Rsa1.0_06489.1_g00002.1, Rsa1.0_06522.1_g00002.1, Rsa1.0_06541.1_g00001.1, Rsa1.0_06547.1_g00002.1, Rsa1.0_06549.1_g00001.1, Rsa1.0_06549.1_g00002.1, Rsa1.0_06566.1_g00003.1, Rsa1.0_06584.1_g00001.1, Rsa1.0_06604.1_g00003.1, Rsa1.0_06710.1_g00001.1, Rsa1.0_06721.1_g00001.1, Rsa1.0_06737.1_g00002.1, Rsa1.0_06784.1_g00001.1, Rsa1.0_06803.1_g00003.1, Rsa1.0_06807.1_g00001.1, Rsa1.0_06807.1_g00002.1, Rsa1.0_06865.1_g00002.1, Rsa1.0_06887.1_g00001.1, Rsa1.0_06940.1_g00002.1, Rsa1.0_06965.1_g00003.1,
Rsa1.0_07008.1_g00001.1, Rsa1.0_07996.1_g00003.1, Rsa1.0_07996.1_g00004.1

Regulon: Rsa1.0_06965.1_g00003.1 targets
